Gut microbiome atlas model msp_0358: alpha-Linolenic acid metabolism
Organism: unclassified Anaerobutyricum (metagenomic species pangenome msp_0358)
3 reactions.
The model file names no subsystems; reactions are grouped by the subsystem or pathway that their identifiers have in BiGG, VMH, KEGG or MetaCyc, so a group may be only a fragment of its pathway.

- H2O + trans-2-Enoyl-OPC8-CoA -> 3-Hydroxy-OPC8-CoA in the cytosol. rxn07679 (EC 4.2.1.17, 4.2.1.74), no gene assigned.
- H2O + trans-2-Enoyl-OPC6-CoA -> 3-Hydroxy-OPC6-CoA in the cytosol. rxn07683 (EC 4.2.1.17, 4.2.1.74), no gene assigned.
- H2O + trans-2-Enoyl-OPC4-CoA -> 3-Hydroxy-OPC4-CoA in the cytosol. rxn07687 (EC 4.2.1.17, 4.2.1.74), no gene assigned.